Organism: Myotis lucifugus. Proteins placed by automatic annotation (unreviewed entries).

Sub-pathway: 5-aminolevulinate from glycine
Step 1 of 1: 5-aminolevulinate synthase (EC 2.3.1.37). Genes: ALAS2 (G1PUA8), ALAS1 (G1QC24), LOC102435732 (L7N1F1)
  succinyl-CoA + glycine + H(+) = 5-aminolevulinate + CO2 + CoA [RHEA:12921]

Sub-pathway: coproporphyrinogen-III from 5-aminolevulinate
Step 1 of 4: porphobilinogen synthase (EC 4.2.1.24). Genes: ALAD (G1PS48)
  2 5-aminolevulinate = porphobilinogen + 2 H2O + H(+) [RHEA:24064]
Step 2 of 4: hydroxymethylbilane synthase (EC 2.5.1.61). Genes: HMBS (G1P396)
  4 porphobilinogen + H2O = hydroxymethylbilane + 4 NH4(+) [RHEA:13185]
Step 4 of 4: uroporphyrinogen decarboxylase (EC 4.1.1.37). Genes: UROD (G1NWV3)
  uroporphyrinogen III + 4 H(+) = coproporphyrinogen III + 4 CO2 [RHEA:19865]
  uroporphyrinogen I + 4 H(+) = coproporphyrinogen I + 4 CO2 [RHEA:31239]

Sub-pathway: protoporphyrinogen-IX from coproporphyrinogen-III (O2 route)
Step 1 of 1: coproporphyrinogen oxidase (EC 1.3.3.3). Genes: CPOX (G1PB91)
  coproporphyrinogen III + O2 + 2 H(+) = protoporphyrinogen IX + 2 CO2 + 2 H2O [RHEA:18257]

Sub-pathway: protoporphyrin-IX from protoporphyrinogen-IX
Step 1 of 1: protoporphyrinogen oxidase (EC 1.3.3.4). Genes: PPOX (G1P2P2)
  protoporphyrinogen IX + 3 O2 = protoporphyrin IX + 3 H2O2 [RHEA:25576]

Not placed at a step:
Other members. Genes: UROS (G1Q7N5)

Pathway: protoporphyrin-IX biosynthesis (porphyrin-containing compound metabolism) in Myotis lucifugus.
